Drug metabolism - cytochrome P450 - Necator americanus (New World hookworm)
KEGG pathway nai00982
Organism: Necator americanus (New World hookworm) (Eukaryotes > Animals > other Ecdysozoa > Nematodes)
The steps and any description are KEGG's general ones. This genome's genes are matched to them by orthology.
Class: Metabolism > Xenobiotics biodegradation and metabolism

[Reactions]
  Morphine (BAN) => Morphine-3-glucuronide. Morphine + UDP-glucuronate <=> Morphine-3-glucuronide + UDP (R08262, EC 2.4.1.17). Catalysed by glucuronosyltransferase: NECAME_02825, NECAME_03574, NECAME_05315, NECAME_06384, NECAME_06387, NECAME_06393, NECAME_06490, NECAME_06610, NECAME_06984, NECAME_07324, NECAME_07325, NECAME_14980, NECAME_14981.
  Morphine (BAN) => Morphine-6-glucuronide. Morphine + UDP-glucuronate <=> Morphine-6-glucuronide + UDP (R08263, EC 2.4.1.17). Catalysed by glucuronosyltransferase: NECAME_02825, NECAME_03574, NECAME_05315, NECAME_06384, NECAME_06387, NECAME_06393, NECAME_06490, NECAME_06610, NECAME_06984, NECAME_07324, NECAME_07325, NECAME_14980, NECAME_14981.
  Codeine (USP) => Codeine-6-glucuronide. UDP-glucuronate + Codeine <=> UDP + Codeine-6-glucuronide (R08261, EC 2.4.1.17). Catalysed by glucuronosyltransferase: NECAME_02825, NECAME_03574, NECAME_05315, NECAME_06384, NECAME_06387, NECAME_06393, NECAME_06490, NECAME_06610, NECAME_06984, NECAME_07324, NECAME_07325, NECAME_14980, NECAME_14981.
  Tamoxifen (INN) => Tamoxifen N-oxide. Tamoxifen + Oxygen + NADPH + H+ <=> Tamoxifen N-oxide + NADP+ + H2O (R08266, EC 1.14.13.8). Catalysed by dimethylaniline monooxygenase (N-oxide forming) / hypotaurine monooxygenase: NECAME_01143, NECAME_13345, NECAME_14335.
  Aldophosphamide => 4-Glutathionyl cyclophosphamide. Aldophosphamide + Glutathione <=> 4-Glutathionyl cyclophosphamide + H2O (R08280, EC 2.5.1.18). Catalysed by glutathione S-transferase: NECAME_00749, NECAME_05995, NECAME_08857, NECAME_08858; prostaglandin-H2 D-isomerase / glutathione transferase: NECAME_07806, NECAME_10312, NECAME_11669, NECAME_17263; glutathione S-transferase kappa 1: NECAME_05549, NECAME_10302.
  Aldophosphamide => Alcophosphamide. Aldophosphamide + NADH + H+ <=> Alcophosphamide + NAD+ (R08281, EC 1.1.1.1). Catalysed by S-(hydroxymethyl)glutathione dehydrogenase / alcohol dehydrogenase: NECAME_14762.
  2-Phenyl-1,3-propanediol monocarbamate => 3-Carbamoyl-2-phenylpropionaldehyde. 2-Phenyl-1,3-propanediol monocarbamate + NAD+ <=> 3-Carbamoyl-2-phenylpropionaldehyde + NADH + H+ (R08306, EC 1.1.1.1). Catalysed by S-(hydroxymethyl)glutathione dehydrogenase / alcohol dehydrogenase: NECAME_14762.
  4-Hydroxy-5-phenyltetrahydro-1,3-oxazin-2-one => 5-Phenyl-1,3-oxazinane-2,4-dione. 4-Hydroxy-5-phenyltetrahydro-1,3-oxazin-2-one + NAD+ <=> 5-Phenyl-1,3-oxazinane-2,4-dione + NADH + H+ (R08310, EC 1.1.1.1). Catalysed by S-(hydroxymethyl)glutathione dehydrogenase / alcohol dehydrogenase: NECAME_14762.
